Organism: Solanum tuberosum
Source: PlantRegMap
Method: promoter scan with the factor's binding motif, no further support

Genes with the motif in their promoter (130):
PGSC0003DMG400021974 PGSC0003DMG400026788 PGSC0003DMG400030712 PGSC0003DMG400029392 PGSC0003DMG400016489 PGSC0003DMG400022361 PGSC0003DMG400004677 METK1 PGSC0003DMG401004944 PGSC0003DMG400013270 PGSC0003DMG400027278 PGSC0003DMG400023379 PGSC0003DMG400012842 PGSC0003DMG400023558 PGSC0003DMG400008174 PGSC0003DMG400017732 PGSC0003DMG401004066 PGSC0003DMG400046496 PGSC0003DMG400010892 PGSC0003DMG400043926 PGSC0003DMG400012310 PGSC0003DMG400009694 PGSC0003DMG400008108 PGSC0003DMG400001629 PGSC0003DMG400018746
PGSC0003DMG400045492 PGSC0003DMG400005873 PGSC0003DMG400015761 PGSC0003DMG400027431 PGSC0003DMG400001302 PGSC0003DMG400020451 PGSC0003DMG400041343 PGSC0003DMG400039569 PGSC0003DMG401016214 PGSC0003DMG400034436 PGSC0003DMG400000320 PGSC0003DMG400005144 PGSC0003DMG400045148 PGSC0003DMG400016476 PGSC0003DMG400016114 PGSC0003DMG400030314 PGSC0003DMG400013280 PGSC0003DMG400005206 PGSC0003DMG400006454 PGSC0003DMG403028564 PGSC0003DMG400009219 PGSC0003DMG400040507 PGSC0003DMG400023889 PGSC0003DMG400002837 PGSC0003DMG400037810
PGSC0003DMG400020972 PGSC0003DMG401019700 PGSC0003DMG400002700 PGSC0003DMG400016291 PGSC0003DMG400040974 PGSC0003DMG400000485 PGSC0003DMG400028114 PGSC0003DMG400024969 PGSC0003DMG400046014 PGSC0003DMG400042197 PGSC0003DMG400008199 PGSC0003DMG402026486 PGSC0003DMG401006315 PGSC0003DMG400025178 PGSC0003DMG400016156 PGSC0003DMG400023886 PGSC0003DMG400045200 PGSC0003DMG401000020 PGSC0003DMG400041277 PGSC0003DMG400009701 PGSC0003DMG400006732 PGSC0003DMG400038752 PGSC0003DMG400006989 PGSC0003DMG400001221 PGSC0003DMG400019243
PGSC0003DMG400015211 PGSC0003DMG400003228 PGSC0003DMG402022191 PGSC0003DMG400010481 PGSC0003DMG400045276 PGSC0003DMG400006301 PGSC0003DMG400024785 PGSC0003DMG401012883 PGSC0003DMG400015424 PGSC0003DMG400010880 PGSC0003DMG400028695 PGSC0003DMG401019148 PGSC0003DMG400026130 PGSC0003DMG400014277 PGSC0003DMG400003164 PGSC0003DMG400003330 PGSC0003DMG402011536 PGSC0003DMG400011546 PGSC0003DMG400026943 PGSC0003DMG400028956 PGSC0003DMG400029940 PGSC0003DMG400004359 PGSC0003DMG400025579 PGSC0003DMG401019681 PGSC0003DMG400016143
PGSC0003DMG400003074 PGSC0003DMG402019681 PGSC0003DMG400005957 PGSC0003DMG400008952 PGSC0003DMG400044646 PGSC0003DMG400011980 PGSC0003DMG400001423 PGSC0003DMG400011644 PGSC0003DMG400002867 PGSC0003DMG400003793 PGSC0003DMG402013295 PGSC0003DMG400031790 PGSC0003DMG400006633 PGSC0003DMG400030864 PGSC0003DMG400045096 PGSC0003DMG400046749 PGSC0003DMG400014465 PGSC0003DMG400013471 PGSC0003DMG400015441 PGSC0003DMG400023671 PGSC0003DMG400019258 PGSC0003DMG400019157 PGSC0003DMG400025143 PGSC0003DMG401012812 PGSC0003DMG400012631
PGSC0003DMG400018116 PGSC0003DMG400010935 PGSC0003DMG400001706 PGSC0003DMG400036650 PGSC0003DMG400016228

Regulon: PGSC0003DMG400031044 targets
